Isopentenyl diphosphate biosynthesis via DXP pathway in Tribonema minus

Class: Isoprenoid biosynthesis. Proteins placed by automatic annotation (unreviewed entries).

Sub-pathway: isopentenyl diphosphate from 1-deoxy-D-xylulose 5-phosphate
Step 1 of 6: 1-deoxy-D-xylulose-5-phosphate reductoisomerase (EC 1.1.1.267). Genes: JKP88DRAFT_259933 (A0A835ZCZ6)
  2-C-methyl-D-erythritol 4-phosphate + NADP(+) = 1-deoxy-D-xylulose 5-phosphate + NADPH + H(+) [RHEA:13717]
Step 4 of 6: 2-C-methyl-D-erythritol 2,4-cyclodiphosphate synthase (EC 4.6.1.12). Genes: JKP88DRAFT_176998 (A0A835Z8X8)
  4-CDP-2-C-methyl-D-erythritol 2-phosphate = 2-C-methyl-D-erythritol 2,4-cyclic diphosphate + CMP [RHEA:23864]

Not placed at a step:
Other members. Genes: JKP88DRAFT_269053 (A0A835YTP8)
